Organism: Sphingomonas kyeonggiensis. Proteins placed by automatic annotation (unreviewed entries).

Member: long-chain-acyl-CoA dehydrogenase (EC 1.3.8.8); medium-chain acyl-CoA dehydrogenase (EC 1.3.8.7). Genes: GGR46_001630 (A0A7W6JR93)
  a long-chain 2,3-saturated fatty acyl-CoA + oxidized [electron-transfer flavoprotein] + H(+) = a long-chain (2E)-enoyl-CoA + reduced [electron-transfer flavoprotein] [RHEA:17721]
  a medium-chain 2,3-saturated fatty acyl-CoA + oxidized [electron-transfer flavoprotein] + H(+) = a medium-chain (2E)-enoyl-CoA + reduced [electron-transfer flavoprotein] [RHEA:14477]
Member: 3-hydroxyacyl-CoA dehydrogenase (EC 1.1.1.35). Genes: GGR46_001259 (A0A7W6JSM1), GGR46_004944 (A0A7W6JXI1), HNP52_004338 (A0A7W7K543), HNP52_002095 (A0A7W7NSQ2)
  a (3S)-3-hydroxyacyl-CoA + NAD(+) = a 3-oxoacyl-CoA + NADH + H(+) [RHEA:22432]
Other members. Genes: GGR46_003607 (A0A7W6JUY9), HNP52_000716 (A0A7W7NQ21)

Pathway: fatty acid beta-oxidation (lipid metabolism) in Sphingomonas kyeonggiensis.
